Organism: Solanum tuberosum
Source: MapMan bin assignment (Mercator4 v7, UniTato)

Genes assigned to this bin (1):
- Soltu.DM.03G037060

MapMan bin: 4 > 6 > 4 > 2
Identifier: 4.6.4.2
Parent bin: Amino acid metabolism > amino acid degradation > lysine degradation
